Pyruvate metabolism in Felis catus
Subsystem of 9685 (GEMsforTrophicLevels), a genome-scale metabolic model of Felis catus. It holds 34 reactions and 42 genes.

- acetaldehyde + H2O + NAD+ -> acetate + 2 H+ + NADH in the cytosol. HMR_1568 (EC 1.2.1.4, 1.2.1.5), encoded by ENSFCAG00000005186 or ENSFCAG00000010734 or ENSFCAG00000044091. PMID 11790142, 2060039, 2549038, 4387261, 8155713, 8328987.
- malate + NAD+ -> CO2 + NADH + pyruvate in the mitochondria. HMR_4087 (EC 1.1.1.38, 1.1.1.39), encoded by ENSFCAG00000005659 or ENSFCAG00000011823. PMID 15989682, 16171388, 4407365, 4778267, 7757881, 8106447.
- ATP + HCO3- + pyruvate -> ADP + H+ + OAA + Pi in the mitochondria. HMR_4143 (EC 6.4.1.1), encoded by ENSFCAG00000007401. PMID 12437512, 7918683.
- GTP + OAA -> CO2 + GDP + PEP in the mitochondria. HMR_4103 (EC 4.1.1.32), encoded by ENSFCAG00000005580. PMID 11851336, 14505680, 728402, 8325643, 8645161.
- H+ + NADH + pyruvate <-> L-lactate + NAD+ in the mitochondria. HMR_4280 (EC 1.1.1.27), encoded by ENSFCAG00000015742 or ENSFCAG00000034264 or ENSFCAG00000049116. PMID 12042361, 17045662, 7449128, 9927705, 18253497.
- malate + NADP+ -> CO2 + NADPH + pyruvate in the cytosol. HMR_4089 (EC 1.1.1.38, 1.1.1.40), encoded by ENSFCAG00000031619 or ENSFCAG00000033230. PMID 15989682, 16171388, 1935931, 4407365, 4778267, 7757881, 8106447.
- D-lactate + NAD+ <-> H+ + NADH + pyruvate in the cytosol. HMR_8512 (EC 1.1.2.4), encoded by ENSFCAG00000012193.
- malate + NADP+ -> CO2 + NADPH + pyruvate in the mitochondria. HMR_4091 (EC 1.1.1.38, 1.1.1.40), encoded by ENSFCAG00000005659 or ENSFCAG00000011823. PMID 15989682, 16171388, 1935931, 4407365, 4778267, 7757881, 8106447.
- acetyl-CoA + H2O -> acetate + CoA + H+ in the cytosol. HMR_4093 (EC 3.1.2.1), encoded by ENSFCAG00000009827. PMID 11322891, 12545200, 16951743, 34392, 6151837, 7696329.
- acetyl-CoA + H2O -> acetate + CoA + H+ in the mitochondria. HMR_4095 (EC 3.1.2.1), encoded by ENSFCAG00000009827. PMID 11322891, 12545200, 16951743, 34392, 6151837, 7696329.
- GTP + OAA -> CO2 + GDP + PEP in the cytosol. HMR_4101 (EC 4.1.1.32), encoded by ENSFCAG00000000419. PMID 11851336, 14505680, 728402, 8325643, 8645161.
- CDP + H+ + PEP -> CTP + pyruvate in the cytosol. HMR_4193 (EC 2.7.1.40), encoded by ENSFCAG00000000653 or ENSFCAG00000035883. PMID 1009117, 7154942.
- acetone + H+ + NADPH + O2 -> H2O + hydroxyacetone + NADP+ in the cytosol. HMR_8498, encoded by ENSFCAG00000013762 or ENSFCAG00000047986.
- H+ + hydroxyacetone + NADPH + O2 -> 2 H2O + methylglyoxal + NADP+ in the cytosol. HMR_8499, encoded by ENSFCAG00000013762 or ENSFCAG00000047986.
- GSH + methylglyoxal -> (R)-S-lactoylglutathione in the cytosol. HMR_3853 (EC 4.4.1.5), encoded by ENSFCAG00000022382 or ENSFCAG00000037165.
- (R)-S-lactoylglutathione + H2O -> D-lactate + GSH + H+ in the cytosol. HMR_3857 (EC 3.1.2.6), encoded by ENSFCAG00000011731 or ENSFCAG00000030617.
- D-lactate [cytosol] + 2 ferricytochrome C [mitochondria] -> 2 ferrocytochrome C [mitochondria] + 2 H+ [cytosol] + pyruvate [cytosol]. (R)-Lactate:Ferricytochrome-C 2-Oxidoreductase (EC 1.1.2.4), encoded by ENSFCAG00000009628 or ENSFCAG00000012193.
- (R)-S-lactoylglutathione + H+ + NADH <-> D-lactaldehyde + GSH + NAD+ in the cytosol. HMR_8502 (EC 1.1.1.1), encoded by ENSFCAG00000005005 or ENSFCAG00000005009 or ENSFCAG00000030205 or ENSFCAG00000030377.
- D-lactaldehyde + H2O + NAD+ -> D-lactate + 2 H+ + NADH in the cytosol. HMR_8504 (EC 1.2.1.3), encoded by ENSFCAG00000002741 or ENSFCAG00000004312 or ENSFCAG00000022000 or ENSFCAG00000025303 or ENSFCAG00000031152.
- D-lactaldehyde + H+ + NADPH -> NADP+ + propane-1,2-diol in the cytosol. HMR_8509 (EC 1.1.1.21, 1.1.1.2), encoded by ENSFCAG00000002857 or ENSFCAG00000012894.
- NAD+ + propane-1,2-diol -> D-lactaldehyde + H+ + NADH in the cytosol. HMR_8507, encoded by ENSFCAG00000005005 or ENSFCAG00000005009 or ENSFCAG00000008278 or ENSFCAG00000030205 or ENSFCAG00000030377.
- NAD+ + propane-1,2-diol -> H+ + lactaldehyde + NADH in the cytosol. HMR_8508, encoded by ENSFCAG00000005005 or ENSFCAG00000005009 or ENSFCAG00000008278 or ENSFCAG00000030205 or ENSFCAG00000030377.
- H+ + lactaldehyde + NADPH -> NADP+ + propane-1,2-diol in the cytosol. Propane-1, 2-Diol:NAD+ 1-Oxidoreductase (EC 1.1.1.21), encoded by ENSFCAG00000012894.
- H2O + lactaldehyde + NAD+ -> 2 H+ + L-lactate + NADH in the cytosol. HMR_8503 (EC 1.2.1.4, 1.2.1.5), encoded by ENSFCAG00000004312 or ENSFCAG00000005186 or ENSFCAG00000010734 or ENSFCAG00000025303 or ENSFCAG00000031152 or ENSFCAG00000044091.
- 2 ferricytochrome C [mitochondria] + L-lactate [cytosol] -> 2 ferrocytochrome C [mitochondria] + 2 H+ [cytosol] + pyruvate [cytosol]. HMR_8514 (EC 1.1.2.4), encoded by ENSFCAG00000009628 or ENSFCAG00000012193.
- H+ + methylglyoxal + NADH -> lactaldehyde + NAD+ in the cytosol. HMR_3854 (EC 1.1.1.21), encoded by ENSFCAG00000012894.
- H+ + methylglyoxal + NADPH -> hydroxyacetone + NADP+ in the cytosol. HMR_8497 (EC 1.1.1.21, 1.1.1.2), encoded by ENSFCAG00000002857 or ENSFCAG00000012894.
- H+ + hydroxyacetone + NADPH -> NADP+ + propane-1,2-diol in the cytosol. HMR_8500 (EC 1.1.1.21, 1.1.1.2), encoded by ENSFCAG00000002857 or ENSFCAG00000012894.
- H+ + methylglyoxal + NADPH -> D-lactaldehyde + NADP+ in the cytosol. HMR_8501 (EC 1.1.1.79, 1.1.1.81), encoded by ENSFCAG00000013079.
- H2O + lactaldehyde + NAD+ -> 2 H+ + L-lactate + NADH in the mitochondria. HMR_8506 (EC 1.2.1.3), encoded by ENSFCAG00000002741 or ENSFCAG00000004312 or ENSFCAG00000022000 or ENSFCAG00000025303 or ENSFCAG00000031152.
- (R)-S-lactoylglutathione + H2O -> D-lactate + GSH + H+ in the mitochondria. HMR_8511 (EC 3.1.2.6), encoded by ENSFCAG00000011731 or ENSFCAG00000030617.
- DHAP -> methylglyoxal + Pi in the cytosol. HMR_8516, encoded by ENSFCAG00000041629.
- GAP -> methylglyoxal + Pi in the cytosol. HMR_8517 (EC 4.2.3.3), no gene assigned.
- H2O + NAD+ + D-lactaldehyde -> D-lactate + 2 H+ + NADH in the mitochondria. Lactaldehyde Dehydrogenase, Mitochondrial (EC 1.2.1.3), encoded by ENSFCAG00000001422 or ENSFCAG00000002741 or ENSFCAG00000006202 or ENSFCAG00000008767 or ENSFCAG00000022000 or ENSFCAG00000023906. PMID 15987839, 2296157, 6487654.